EMBL GEMs Pedobacter nyackensis DSM 19625: Tyrosine, Tryptophan, and Phenylalanine Metabolism
Organism: Pedobacter nyackensis DSM 19625
19 reactions and 23 genes.
The model file names no subsystems; reactions are grouped by the subsystem or pathway that their identifiers have in BiGG, VMH, KEGG or MetaCyc, so a group may be only a fragment of its pathway.

1. 3-deoxy-D-arabino-heptulosonate 7-phosphate synthetase, EC 2.5.1.54
   D-Erythrose 4-phosphate + H2O + Phosphoenolpyruvate => 2-Dehydro-3-deoxy-D-arabino-heptonate 7-phosphate + Phosphate  (cytosol)
   Genes: WP_084287348.1

2. 3-dehydroquinate synthase, EC 4.2.3.4
   2-Dehydro-3-deoxy-D-arabino-heptonate 7-phosphate => 3-Dehydroquinate + Phosphate  (cytosol)
   Genes: WP_084287349.1 or WP_084287908.1 or WP_084289047.1

3. 3-dehydroquinate dehydratase, irreversible, EC 4.2.1.10
   3-Dehydroquinate => 3-Dehydroshikimate + H2O  (cytosol)
   Genes: WP_084289674.1

4. Shikimate dehydrogenase, EC 1.1.1.282
   3-Dehydroshikimate + H+ + NADPH <=> NADP+ + Shikimate  (cytosol)
   Genes: WP_084290733.1

5. Shikimate kinase, EC 2.7.1.71
   ATP + Shikimate => ADP + H+ + Shikimate 5-phosphate  (cytosol)
   Genes: WP_084289047.1

6. 3-phosphoshikimate 1-carboxyvinyltransferase, EC 2.5.1.19
   Phosphoenolpyruvate + Shikimate 5-phosphate <=> 5-O-(1-Carboxyvinyl)-3-phosphoshikimate + Phosphate  (cytosol)
   Genes: WP_084287347.1

7. Chorismate synthase, EC 4.2.3.5
   5-O-(1-Carboxyvinyl)-3-phosphoshikimate => Chorismate + Phosphate  (cytosol)
   Genes: WP_084287346.1

8. Anthranilate synthase, EC 4.1.3.27
   Chorismate + L-Glutamine => Anthranilate + L-Glutamate + H+ + Pyruvate  (cytosol)
   Genes: WP_084288738.1 or WP_084290865.1 or WP_084292461.1 or (WP_084288738.1 and WP_084288739.1)

9. Anthranilate phosphoribosyltransferase, EC 2.4.2.18
   Anthranilate + 5-Phospho-alpha-D-ribose 1-diphosphate => Diphosphate + N-(5-Phospho-D-ribosyl)anthranilate  (cytosol)
   Genes: WP_084288738.1 or WP_084292461.1

10. Phosphoribosylanthranilate isomerase (irreversible), EC 5.3.1.24
   N-(5-Phospho-D-ribosyl)anthranilate => 1-(2-Carboxyphenylamino)-1-deoxy-D-ribulose 5-phosphate  (cytosol)
   Genes: WP_084292459.1

11. Indole-3-glycerol-phosphate synthase, EC 4.1.1.48
   1-(2-Carboxyphenylamino)-1-deoxy-D-ribulose 5-phosphate + H+ => C'-(3-Indolyl)-glycerol 3-phosphate + CO2 + H2O  (cytosol)
   Genes: WP_084288740.1

12. Tryptophan synthase (indoleglycerol phosphate), EC 4.2.1.20
   C'-(3-Indolyl)-glycerol 3-phosphate + L-Serine => Glyceraldehyde 3-phosphate + H2O + L-Tryptophan  (cytosol)
   Genes: WP_084292455.1 or (WP_084292455.1 and WP_084292457.1)

13. Tryptophan synthase (indoleglycerol phosphate), EC 4.2.1.20
   C'-(3-Indolyl)-glycerol 3-phosphate => Glyceraldehyde 3-phosphate + Indole  (cytosol)
   Genes: WP_084292455.1

14. Tryptophan synthase (indole), EC 4.2.1.20
   Indole + L-Serine => H2O + L-Tryptophan  (cytosol)
   Genes: WP_084292457.1

15. Phenylalanine transaminase, EC 2.6.1.9
   2-Oxoglutarate + L-Phenylalanine <=> L-Glutamate + Phenylpyruvate  (cytosol)
   Genes: WP_084287314.1 or WP_084288848.1 or WP_084289547.1 or WP_084289816.1 or WP_084292103.1

16. Tyrosine transaminase, EC 2.6.1.1, 2.6.1.5, 2.6.1.57
   2-Oxoglutarate + L-Tyrosine <=> 3-(4-Hydroxyphenyl)pyruvate + L-Glutamate  (cytosol)
   Genes: WP_084287314.1 or WP_084288848.1 or WP_084289816.1 or WP_084292103.1

17. Chorismate mutase, EC 5.4.99.5
   Chorismate => Prephenate  (cytosol)
   Genes: WP_084287348.1 or WP_084287447.1

18. Prephenate dehydrogenase, EC 1.3.1.12
   NAD+ + Prephenate => 3-(4-Hydroxyphenyl)pyruvate + CO2 + NADH  (cytosol)
   Genes: WP_084287313.1

19. Prephenate dehydratase, EC 4.2.1.91
   H+ + Prephenate => CO2 + H2O + Phenylpyruvate  (cytosol)
   Genes: WP_084287447.1